UMP biosynthesis via de novo pathway in Chitinophaga barathri

Class: Pyrimidine metabolism. Proteins placed by automatic annotation (unreviewed entries).

Sub-pathway: (S)-dihydroorotate from bicarbonate
Step 1 of 3: carbamoyl-phosphate synthase (glutamine-hydrolyzing) (EC 6.3.5.5); glutaminase (EC 3.5.1.2). Genes: carA (EG028_12255, A0A3N4MFM6)
  hydrogencarbonate + L-glutamine + 2 ATP + H2O = carbamoyl phosphate + L-glutamate + 2 ADP + phosphate + 2 H(+) [RHEA:18633]
  L-glutamine + H2O = L-glutamate + NH4(+) [RHEA:15889]
Step 2 of 3: aspartate carbamoyltransferase (EC 2.1.3.2). Genes: pyrB (EG028_18770, A0A3N4MCQ0)
  carbamoyl phosphate + L-aspartate = N-carbamoyl-L-aspartate + phosphate + H(+) [RHEA:20013]

Sub-pathway: orotate from (S)-dihydroorotate (quinone route)
Step 1 of 1: dihydroorotate dehydrogenase (quinone) (EC 1.3.5.2). Genes: pyrD (EG028_21780, A0A3N4M727)
  (S)-dihydroorotate + a quinone = orotate + a quinol [RHEA:30187]

Sub-pathway: UMP from orotate
Step 1 of 2: orotate phosphoribosyltransferase (EC 2.4.2.10). Genes: pyrE (EG028_09920, A0A3N4MCN0)
  orotidine 5'-phosphate + diphosphate = orotate + 5-phospho-alpha-D-ribose 1-diphosphate [RHEA:10380]
Step 2 of 2: orotidine-5'-phosphate decarboxylase (EC 4.1.1.23). Genes: pyrF (EG028_08515, A0A3N4N161)
  orotidine 5'-phosphate + H(+) = UMP + CO2 [RHEA:11596]
